Organism: Pacificispira spongiicola. Proteins placed by automatic annotation (unreviewed entries).

Sub-pathway: chorismate from D-erythrose 4-phosphate and phosphoenolpyruvate
Step 2 of 7: 3-dehydroquinate synthase (EC 4.2.3.4). Genes: aroB (HH303_10470, A0A7Y0HGG5)
  7-phospho-2-dehydro-3-deoxy-D-arabino-heptonate = 3-dehydroquinate + phosphate [RHEA:21968]
Step 3 of 7: 3-dehydroquinate dehydratase (EC 4.2.1.10). Genes: aroQ (HH303_07520, A0A7Y0DZ87), aroQ (HH303_14895, A0A7Y0E213)
  3-dehydroquinate = 3-dehydroshikimate + H2O [RHEA:21096]
Step 4 of 7: shikimate dehydrogenase (NADP(+)) (EC 1.1.1.25). Genes: aroE (HH303_11130, A0A7Y0E0S9), aroE (HH303_18465, A0A7Y0E3E4)
  shikimate + NADP(+) = 3-dehydroshikimate + NADPH + H(+) [RHEA:17737]
Step 5 of 7: shikimate kinase (EC 2.7.1.71). Genes: aroK (HH303_18025, A0A7Y0E360), aroK (HH303_10465, A0A7Y0HEI6)
  shikimate + ATP = 3-phosphoshikimate + ADP + H(+) [RHEA:13121]
Step 6 of 7: 3-phosphoshikimate 1-carboxyvinyltransferase (EC 2.5.1.19). Genes: aroA (HH303_09790, A0A7Y0HGV9)
  3-phosphoshikimate + phosphoenolpyruvate = 5-O-(1-carboxyvinyl)-3-phosphoshikimate + phosphate [RHEA:21256]
Step 7 of 7: chorismate synthase (EC 4.2.3.5). Genes: aroC (HH303_07845, A0A7Y0DZC2)
  5-O-(1-carboxyvinyl)-3-phosphoshikimate = chorismate + phosphate [RHEA:21020]

Pathway: chorismate biosynthesis (metabolic intermediate biosynthesis) in Pacificispira spongiicola.
